Pathway: RNA degradation - Platalea leucorodia (Eurasian spoonbill)
KEGG pathway plec03018
Organism: Platalea leucorodia (Eurasian spoonbill) (Eukaryotes > Animals > Birds > Pelecaniformes)
Projected from a reference pathway through KEGG orthologs, so not all of it need apply to this organism.
Only part of this genome's gene assignments is listed here.
Class: Genetic Information Processing > Folding, sorting and degradation

## Genes
  MPHOSPH6 (309593960): M-phase phosphoprotein 6, animal type [K12593]
  SKIC2 (309604293): antiviral helicase SKI2 [K12599; EC 5.6.2.6]
  SKIC3 (309603008): superkiller protein 3 [K12600]
  SKIC8 (309595599): WD repeat-containing protein 61 [K12602]
  CNOT1 (309594599): CCR4-NOT transcription complex subunit 1 [K12604]
  XRN2 (309587705): 5'-3' exoribonuclease 2 [K12619; EC 3.1.13.-]
  PABPC1 (309591425): polyadenylate-binding protein [K13126]
  PABPC1L (309596992): polyadenylate-binding protein [K13126]
  PABPC4 (309598732): polyadenylate-binding protein [K13126]
